Organism: Corynebacterium glutamicum ATCC 13032, genome GCF_000011325.1 (Actinomycetota); 10 of 15 orthologous groups of one pathway present.

- AccA, Acetyl-CoA carboxylase alpha subunit (COG0825; EC 6.4.1.2): CGL_RS04180 (WP_011013915.1, 484 aa)
- AccB, Biotin carboxyl carrier protein (COG0511): CGL_RS06605 (WP_003858832.1, 71 aa)
- AccD, Acetyl-CoA carboxylase beta subunit (COG0777; EC 6.4.1.2): CGL_RS04180 (WP_011013915.1, 484 aa)
- FabD, Malonyl CoA-acyl carrier protein transacylase (COG0331; EC 2.3.1.39): CGL_RS04205 (WP_011013920.1, 2969 aa), CGL_RS12390 (WP_011015170.1, 2996 aa)
- FabG, 3-oxoacyl-[acyl-carrier-protein] reductase (COG1028; EC 1.1.1.100): CGL_RS01500 (WP_011013534.1, 311 aa), CGL_RS01675 (WP_011013562.1, 223 aa), CGL_RS02775 (WP_011013723.1, 248 aa), CGL_RS03590 (WP_011013843.1, 263 aa), CGL_RS10590 (WP_011014905.1, 295 aa), CGL_RS11930 (WP_011015096.1, 276 aa), CGL_RS13335 (WP_011015298.1, 258 aa)
- FabB, 3-oxoacyl-[acyl-carrier-protein] synthase (COG0304; EC 2.3.1.41): CGL_RS04205 (WP_011013920.1, 2969 aa), CGL_RS12390 (WP_011015170.1, 2996 aa)
- PaaJ, Acetyl-CoA acetyltransferase (COG0183; EC 2.3.1.9): CGL_RS11860 (WP_003859251.1, 408 aa)
- CaiD, Enoyl-CoA hydratase/carnithine racemase (COG1024; EC 4.2.1.17;EC 4.2.1.149): CGL_RS04605 (WP_011013973.1, 339 aa)
- CaiA, Acyl-CoA dehydrogenase (COG1960; EC 1.3.99.-): CGL_RS01510 (WP_011013536.1, 398 aa), CGL_RS05070 (WP_011014049.1, 360 aa), CGL_RS05075 (WP_011014050.1, 399 aa)
- AcpP, Acyl carrier protein (COG0236): CGL_RS11160 (WP_003859586.1, 97 aa), CGL_RS14305 (WP_011015451.1, 1610 aa)
Not found in this genome: AccC (COG0439), FabH (COG0332), FabA (COG0764), FabI (COG0623), FadB (COG1250)

Pathway or system: Fatty acids biosynthesis.
